Folate transport and metabolism - Bacillus mobilis
KEGG pathway bmob04981
Organism: Bacillus mobilis (Prokaryotes > Bacteria > Bacilli > Bacillus)
Genes are placed on KEGG's reference pathway by orthology. The organism may not use every step.
Class: Organismal Systems > Digestive system

[Genes]
* MLA2C4_11865: hypothetical protein [K01934; EC 6.3.3.2]
* MLA2C4_22295: 5-formyltetrahydrofolate cyclo-ligase [K01934; EC 6.3.3.2]
* MLA2C4_11200: dihydrofolate reductase [K00287; EC 1.5.1.3]
* MLA2C4_27515: serine hydroxymethyltransferase [K00600; EC 2.1.2.1]
* MLA2C4_11195: thymidylate synthase [K00560; EC 2.1.1.45]
* metH (MLA2C4_22240): methionine synthase [K00548; EC 2.1.1.13]
